# Cell cycle organisation > mitosis and meiosis > meiotic recombination

Organism: Triticum aestivum
Source: MapMan bin assignment (PLAZA 5.0)

Cell cycle organisation > mitosis and meiosis > meiotic recombination > meiotic initiation (26):
LOC123043122 LOC123045483 LOC123051016 LOC123053331 LOC123087089 LOC123087745 LOC123090875 LOC123095900 LOC123102181 LOC123102615 LOC123104428 LOC123104883 LOC123110341 LOC123110799 LOC123113171 LOC123117640 LOC123119370 LOC123119797 LOC123122692 LOC123123682 LOC123186966 LOC123189094 LOC123189231 TraesCS5A03G0702100 TraesCS5B03G0739200
TraesCS5D03G0668600

Cell cycle organisation > mitosis and meiosis > meiotic recombination > meiotic double strand break initiation (34):
LOC123038809, LOC123045233, LOC123045590, LOC123051082, LOC123053069, LOC123053430, LOC123093870, LOC123097185, LOC123101817, LOC123105053, LOC123106881, LOC123111403, LOC123113348, LOC123122862, LOC123124619, LOC123132237, LOC123136281, LOC123143785, LOC123147307, LOC123148545, LOC123149883, LOC123153293, LOC123156564, LOC123157026, LOC123160176,
LOC123164451, LOC123165214, LOC123166917, LOC123187009, LOC123188978, LOC123189336, TraesCS2B03G0085000, TraesCS7B03G1311000, TraesCS7D03G1295200

Cell cycle organisation > mitosis and meiosis > meiotic recombination > meiotic double strand break processing (23):
LOC100415891 LOC123046539 LOC123047225 LOC123053461 LOC123055023 LOC123060500 LOC123069050 LOC123077569 LOC123102504 LOC123110672 LOC123119676 LOC123122050 LOC123151898 LOC123152508 LOC123152546 LOC123161400 LOC123162021 LOC123166151 LOC123169939 LOC123181133 LOC123190879 TraesCS2A03G0788100 TraesCS2B03G0875500

Cell cycle organisation > mitosis and meiosis > meiotic recombination > DNA strand exchange (58):
LOC100192177, LOC100192184, LOC123038775, LOC123052428, LOC123060247, LOC123060317, LOC123060954, LOC123061021, LOC123068755, LOC123068835, LOC123069552, LOC123069607, LOC123077263, LOC123077330, LOC123078038, LOC123078093, LOC123085080, LOC123086684, LOC123087118, LOC123090844, LOC123092976, LOC123095855, LOC123098249, LOC123103417, LOC123104475,
LOC123106833, LOC123111083, LOC123111208, LOC123111616, LOC123120990, LOC123127691, LOC123128602, LOC123129156, LOC123134150, LOC123137578, LOC123138475, LOC123140070, LOC123141454, LOC123144900, LOC123145722, LOC123146332, LOC123147332, LOC123154004, LOC123154325, LOC123160301, LOC123166553, LOC123172141, LOC123180384, LOC123180482, LOC123181452,
LOC123186983, LOC123188297, LOC123190781, ROR1, TraesCS2A03G0150800, TraesCS2A03G0447800, TraesCS6A03G0530700, TraesCS6B03G1101900

Cell cycle organisation > mitosis and meiosis > meiotic recombination > meiotic crossover (103):
- LOC123137609 (protein SHORTAGE IN CHIASMATA 1 homolog)
- LOC123063448 (crossover junction endonuclease MUS81)
- LOC123166999 (fanconi-associated nuclease 1 homolog)
- LOC123048556 (protein PARTING DANCERS homolog)
- LOC123189067 (recQ-mediated genome instability protein 1)
- TraesCS7B03G0026100
- LOC123052846 (Fanconi anemia group D2 protein)
- LOC123054936 (crossover junction endonuclease EME1)
- LOC123185443 (protein MHF1 homolog)
- LOC123040465 (protein PARTING DANCERS homolog)
- LOC123061103 (crossover junction endonuclease MUS81)
- LOC123160377 (fanconi-associated nuclease 1 homolog)
- TraesCS1B03G0281900
- LOC123045493 (ATP-dependent DNA helicase Q-like 4A)
- LOC123085803 (ATP-dependent DNA helicase MER3 homolog)
- LOC123187996 (uncharacterized ATP-dependent helicase YprA)
- LOC123102791 (ATPase family AAA domain-containing protein FIGL1)
- TraesCS1B03G0333800
- LOC123088123 (uncharacterized LOC123088123)
- TraesCS1D03G0187800
- TraesCS1B03G0123600
- LOC123168243 (crossover junction endonuclease MUS81-like)
- LOC123069834 (uncharacterized LOC123069834)
- LOC123113022 (DNA mismatch repair protein MLH3)
- LOC123188729 (Fanconi anemia group D2 protein)
- LOC123092201 (ATP-dependent DNA helicase MER3 homolog)
- LOC123095073 (DNA mismatch repair protein MSH5)
- LOC123097536 (ATP-dependent DNA helicase MER3 homolog)
- LOC123142329 (uncharacterized ATP-dependent helicase YprA-like)
- LOC123185624 (protein MHF2 homolog)
- LOC123147697 (single-strand DNA endonuclease 1)
- LOC123062897 (TPR repeat-containing protein ZIP4)
- LOC123084825 (DNA topoisomerase 3-alpha)
- LOC123080085 (TPR repeat-containing protein ZIP4)
- LOC123044972 (Fanconi anemia group D2 protein)
- LOC123182494 (DNA mismatch repair protein MSH5)
- LOC123044257 (uncharacterized ATP-dependent helicase YprA)
- LOC123041353 (protein MHF1 homolog)
- LOC123052136 (uncharacterized ATP-dependent helicase YprA)
- TraesCS2B03G0790300
- LOC123104462 (flap endonuclease GEN-like 1)
- LOC123189535 (pachytene checkpoint protein 2 homolog)
- LOC123071756 (TPR repeat-containing protein ZIP4-like)
- LOC123087265 (uncharacterized LOC123087265)
- LOC123078178 (crossover junction endonuclease MUS81)
- LOC123045631 (synaptonemal complex protein ZEP1)
- LOC123047126 (crossover junction endonuclease EME1)
- LOC123189393 (synaptonemal complex protein ZEP1)
- LOC123184593 (protein PARTING DANCERS homolog)
- LOC123054935 (crossover junction endonuclease EME1)
- LOC123069693 (crossover junction endonuclease MUS81)
- LOC123144530 (E3 ubiquitin-protein ligase CCNB1IP1 homolog)
- LOC123122538 (DNA mismatch repair protein MLH3)
- LOC123104740 (DNA mismatch repair protein MLH3)
- TraesCS6A03G0344600
- LOC123041545 (protein MHF2 homolog)
- LOC123096377 (protein SHORTAGE IN CHIASMATA 1 homolog)
- LOC123072454 (crossover junction endonuclease MUS81-like)
- LOC123091413 (protein SHORTAGE IN CHIASMATA 1 homolog)
- LOC123053342 (ATP-dependent DNA helicase Q-like 4A)
- LOC123160162 (single-strand DNA endonuclease 1)
- LOC123137073 (E3 ubiquitin-protein ligase CCNB1IP1 homolog)
- LOC123120020 (ATPase family AAA domain-containing protein FIGL1)
- TraesCS3B03G1210000
- LOC123053644 (pachytene checkpoint protein 2 homolog)
- LOC123044238 (DNA mismatch repair protein MSH4)
- LOC123078221 (uncharacterized LOC123078221)
- LOC123112761 (flap endonuclease GEN-like 1)
- LOC123093258 (DNA topoisomerase 3-alpha)
- LOC123080681 (crossover junction endonuclease MUS81)
- LOC123190788 (crossover junction endonuclease EME1)
- LOC123063450 (crossover junction endonuclease MUS81)
- LOC123090688 (uncharacterized LOC123090688)
- LOC123098753 (uncharacterized LOC123098753)
- LOC123087264 (uncharacterized LOC123087264)
- LOC123096268 (DEAD-box ATP-dependent RNA helicase FANCM)
- LOC123110909 (ATPase family AAA domain-containing protein FIGL1)
- LOC123190789 (crossover junction endonuclease EME1)
- LOC123172719 (E3 ubiquitin-protein ligase CCNB1IP1 homolog)
- LOC123053153 (recQ-mediated genome instability protein 1)
- LOC123047125 (crossover junction endonuclease EME1)
- LOC123187979 (DNA mismatch repair protein MSH4)
- LOC123091290 (DEAD-box ATP-dependent RNA helicase FANCM)
- TraesCS6A03G0071500
- LOC123164300 (single-strand DNA endonuclease 1)
- LOC123144940 (protein SHORTAGE IN CHIASMATA 1 homolog)
- LOC123095705 (uncharacterized LOC123095705)
- LOC123041540 (pachytene checkpoint protein 2 homolog)
- LOC123053179 (protein MHF1 homolog)
- LOC123189243 (ATP-dependent DNA helicase Q-like 4A)
- LOC123072455 (crossover junction endonuclease MUS81)
- LOC123152551 (fanconi-associated nuclease 1 homolog)
- LOC123061247 (uncharacterized LOC123061247)
- TraesCS2D03G0777200
- LOC123086566 (protein SHORTAGE IN CHIASMATA 1 homolog)
- LOC123090687 (uncharacterized LOC123090687)
- LOC101290588 (synaptonemal complex protein ZEP1)
- LOC123122237 (flap endonuclease GEN-like 1)
- LOC123127844 (protein SHORTAGE IN CHIASMATA 1 homolog)
- LOC123086669 (DEAD-box ATP-dependent RNA helicase FANCM)
- TraesCS1D03G0832300
- LOC123112326 (TPR repeat-containing protein ZIP4)
- LOC123061193 (DNA mismatch repair protein MSH5)

Cell cycle organisation > mitosis and meiosis > meiotic recombination > meiotic exit (8):
LOC123104609, LOC123104785, LOC123112880, LOC123113068, LOC123122384, LOC123125423, LOC123162105, LOC123169047

Identifier: 13.3.5
Parent bin: Cell cycle organisation > mitosis and meiosis
Child terms with annotated genes: Cell cycle organisation > mitosis and meiosis > meiotic recombination > meiotic initiation (26); Cell cycle organisation > mitosis and meiosis > meiotic recombination > meiotic double strand break initiation (34); Cell cycle organisation > mitosis and meiosis > meiotic recombination > meiotic double strand break processing (23); Cell cycle organisation > mitosis and meiosis > meiotic recombination > DNA strand exchange (58); Cell cycle organisation > mitosis and meiosis > meiotic recombination > meiotic crossover (103); Cell cycle organisation > mitosis and meiosis > meiotic recombination > meiotic exit (8)
